Pathway: Exopolysaccharide biosynthesis - Flavobacterium sangjuense
KEGG pathway fsn00543
Organism: Flavobacterium sangjuense (Prokaryotes > Bacteria > Bacteroidota > Flavobacterium)
The steps and any description are KEGG's general ones. This genome's genes are matched to them by orthology.
Class: Metabolism > Glycan biosynthesis and metabolism

Genes
  GS03_01523: hypothetical protein [K16710]
  patA_1 (GS03_01248): Peptidoglycan O-acetyltransferase [K19294]
  patA_2 (GS03_02098): Peptidoglycan O-acetyltransferase [K19294]
  lpxD_1 (GS03_01110): UDP-3-O-(3-hydroxymyristoyl)glucosamine N-acyltransferase [K00640; EC 2.3.1.30]
  glmU_2 (GS03_01400): Bifunctional protein GlmU [K00640; EC 2.3.1.30]
